Organism: Acinetobacter wuhouensis. Proteins placed by automatic annotation (unreviewed entries).

Sub-pathway: glutathione from L-cysteine and L-glutamate
Step 1 of 2: glutamate--cysteine ligase (EC 6.3.2.2). Genes: gshA (EXU28_03615, A0A4Q7ANA6)
  L-cysteine + L-glutamate + ATP = gamma-L-glutamyl-L-cysteine + ADP + phosphate + H(+) [RHEA:13285]
Step 2 of 2: glutathione synthase (EC 6.3.2.3). Genes: gshB (EXU28_03500, A0A3G2T6R1)
  gamma-L-glutamyl-L-cysteine + glycine + ATP = glutathione + ADP + phosphate + H(+) [RHEA:13557]

Pathway: glutathione biosynthesis (sulfur metabolism) in Acinetobacter wuhouensis.
